Glycine cleavage in Salinivibrio kushneri AL184

Genome GCF_005280275.1 (Gammaproteobacteria); 5 of 5 orthologous groups present.

- GcvP1, Glycine cleavage system protein P (pyridoxal-binding), N-terminal domain (COG0403; EC 1.4.4.2): FCN78_RS14275 (WP_077658974.1, 954 aa)
- GcvP2, Glycine cleavage system protein P (pyridoxal-binding), C-terminal domain (COG1003; EC 1.4.4.2): FCN78_RS14275 (WP_077658974.1, 954 aa)
- GcvT, Glycine cleavage system protein T (aminomethyltransferase) (COG0404; EC 2.1.2.10): FCN78_RS14250 (WP_077658977.1, 371 aa)
- GcvH, Glycine cleavage system protein H (lipoate-binding) (COG0509): FCN78_RS02655 (WP_046074071.1, 132 aa), FCN78_RS14270 (WP_069361007.1, 125 aa)
- Lpd, Dihydrolipoyl dehydrogenase (COG1249; EC 1.8.1.4): FCN78_RS00265 (WP_069361801.1, 451 aa), FCN78_RS01205 (WP_077599503.1, 483 aa), FCN78_RS02235 (WP_077659065.1, 474 aa), FCN78_RS06170 (WP_077658598.1, 711 aa), FCN78_RS12410 (WP_077522900.1, 472 aa)
